Organism: Calamus simplicifolius
Source: MapMan bin assignment (PLAZA 5.0)

Genes assigned to this bin (8):
CALSI_Maker00045932, CALSI_Maker00001203, CALSI_Maker00030504, CALSI_Maker00020052, CALSI_Maker00048142, CALSI_Maker00021859, CALSI_Maker00006854, CALSI_Maker00048255

MapMan bin: External stimuli response > virus > tobamovirus multiplication > replication host factor (TOM1)
Identifier: 26.11.2.1
Parent bin: External stimuli response > virus > tobamovirus multiplication
